# Cell cycle organisation > mitosis and meiosis > meiotic recombination > DNA strand exchange > RPA presynaptic filament assembly factor complex > component RPA2

Organism: Cardamine hirsuta
Source: MapMan bin assignment (PLAZA 5.0)

Genes assigned to this bin (2):
- CARHR076950
- CARHR117540

Identifier: 13.3.5.4.4.2
Parent bin: Cell cycle organisation > mitosis and meiosis > meiotic recombination > DNA strand exchange > RPA presynaptic filament assembly factor complex
